A KEGG organism pathway
Organism: Salmonella enterica subsp. enterica serovar Enteritidis EC20090193 (Prokaryotes > Bacteria > Enterobacteria > Salmonella)
Derived from the reference map by orthology, which does not show that the pathway is active here.

## Genes
AU37_02380: molecular chaperone HtpG [K04079]
AU37_03290: tRNA-Met [K14230]
AU37_03310: tRNA-Met [K14230]
AU37_14395: tRNA-Met [K14230]
AU37_14400: tRNA-Met [K14230]
AU37_15555: tRNA-Met [K14230]
AU37_16105: tRNA-Met [K14230]
dnaK (AU37_00050): molecular chaperone DnaK [K04043]
groEL (AU37_21190): molecular chaperone GroEL [K04077; EC 5.6.1.7]

Name of this pathway: Integrated stress response (ISR) signaling pathway - Salmonella enterica subsp. enterica serovar Enteritidis EC20090193
KEGG pathway seno04156
Class: Cellular Processes > Cell growth and death
